Pathway: Benzoate degradation - Pediococcus claussenii
KEGG pathway pce00362
Organism: Pediococcus claussenii (Prokaryotes > Bacteria > Bacilli > Pediococcus)
Projected from a reference pathway through KEGG orthologs, so not all of it need apply to this organism.
Class: Metabolism > Xenobiotics biodegradation and metabolism

[Reactions]
  2-Hydroxymuconate <=> gamma-Oxalocrotonate (R03966, EC 5.3.2.6). Catalysed by 4-oxalocrotonate tautomerase: ywhB (PECL_1028).
  2-Carboxy-2,5-dihydro-5-oxofuran-2-acetate <=> 2-Oxo-2,3-dihydrofuran-5-acetate. 2-Carboxy-2,5-dihydro-5-oxofuran-2-acetate <=> 2-Oxo-2,3-dihydrofuran-5-acetate + CO2 (R03470, EC 4.1.1.44). Catalysed by 4-carboxymuconolactone decarboxylase: PECL_1611.
  Acetoacetyl-CoA => Acetyl-CoA. 2 Acetyl-CoA <=> CoA + Acetoacetyl-CoA (R00238, EC 2.3.1.9). Catalysed by acetyl-CoA C-acetyltransferase: thlA (PECL_1606).
